Cell cycle organisation > organellar DNA replication > DNA recombination > recombination mediator (Whirly)
Chara braunii, MapMan bin assignment (PLAZA 5.0)

Identifier: 13.5.7.1
Parent bin: Cell cycle organisation > organellar DNA replication > DNA recombination

Genes assigned to this bin (1):
- CBR_g40434
